L-leucine biosynthesis in Alteromonas marina

Class: Amino-acid biosynthesis. Proteins placed by automatic annotation (unreviewed entries).

Sub-pathway: L-leucine from 3-methyl-2-oxobutanoate
Step 1 of 4: 2-isopropylmalate synthase (EC 2.3.3.13). Genes: leuA (RJ41_17175, A0A0B3XKT6)
  3-methyl-2-oxobutanoate + acetyl-CoA + H2O = (2S)-2-isopropylmalate + CoA + H(+) [RHEA:21524]
Step 2 of 4: 3-isopropylmalate dehydratase (EC 4.2.1.33). Genes: leuD (RJ41_17190, A0A0B3XYI5), leuC (RJ41_17185, A0A0B3Y0C7)
  (2R,3S)-3-isopropylmalate = (2S)-2-isopropylmalate [RHEA:32287]
Step 3 of 4: 3-isopropylmalate dehydrogenase (EC 1.1.1.85). Genes: leuB (RJ41_17180, A0A0B3Y730)
  (2R,3S)-3-isopropylmalate + NAD(+) = 4-methyl-2-oxopentanoate + CO2 + NADH [RHEA:32271]
Step 4 of 4: branched-chain-amino-acid transaminase (EC 2.6.1.42). Genes: RJ41_04990 (A0A0B3YCJ2)
  L-valine + 2-oxoglutarate = 3-methyl-2-oxobutanoate + L-glutamate [RHEA:24813]
  L-leucine + 2-oxoglutarate = 4-methyl-2-oxopentanoate + L-glutamate [RHEA:18321]
  L-isoleucine + 2-oxoglutarate = (S)-3-methyl-2-oxopentanoate + L-glutamate [RHEA:24801]
